Organism: Kribbella pittospori. Proteins placed by automatic annotation (unreviewed entries).

Sub-pathway: 4-amino-2-methyl-5-diphosphomethylpyrimidine from 5-amino-1-(5-phospho-D-ribosyl)imidazole
Step 2 of 3: hydroxymethylpyrimidine kinase (EC 2.7.1.49); phosphooxymethylpyrimidine kinase (EC 2.7.4.7). Genes: thiD (E0H73_14430, A0A4R0KNJ8)
  4-amino-5-hydroxymethyl-2-methylpyrimidine + ATP = 4-amino-2-methyl-5-(phosphooxymethyl)pyrimidine + ADP + H(+) [RHEA:23096]
  4-amino-2-methyl-5-(phosphooxymethyl)pyrimidine + ATP = 4-amino-2-methyl-5-(diphosphooxymethyl)pyrimidine + ADP [RHEA:19893]

Sub-pathway: thiamine phosphate from 4-amino-2-methyl-5-diphosphomethylpyrimidine and 4-methyl-5-(2-phosphoethyl)-thiazole
Step 1 of 1: thiamine phosphate synthase (EC 2.5.1.3). Genes: thiE (E0H73_03950, A0A4R0L596)
  4-methyl-5-(2-phosphooxyethyl)-thiazole + 4-amino-2-methyl-5-(diphosphooxymethyl)pyrimidine + H(+) = thiamine phosphate + diphosphate [RHEA:22328]
  2-(2-carboxy-4-methylthiazol-5-yl)ethyl phosphate + 4-amino-2-methyl-5-(diphosphooxymethyl)pyrimidine + 2 H(+) = thiamine phosphate + CO2 + diphosphate [RHEA:47848]
  2-[(2R,5Z)-2-carboxy-4-methylthiazol-5(2H)-ylidene]ethyl phosphate + 4-amino-2-methyl-5-(diphosphooxymethyl)pyrimidine + 2 H(+) = thiamine phosphate + CO2 + diphosphate [RHEA:47844]

Sub-pathway: thiamine diphosphate from thiamine phosphate
Step 1 of 1: thiamine-phosphate kinase (EC 2.7.4.16). Genes: thiL (E0H73_14435, A0A4R0KNY9)
  thiamine phosphate + ATP = thiamine diphosphate + ADP [RHEA:15913]

Not placed at a step:
Member: glycine oxidase (EC 1.4.3.19). Genes: thiO (E0H73_03945, A0A4R0L0I0)
  glycine + O2 + H2O = glyoxylate + H2O2 + NH4(+) [RHEA:11532]
Member: phosphomethylpyrimidine synthase (EC 4.1.99.17). Genes: thiC (E0H73_09825, A0A4R0L794)
  5-amino-1-(5-phospho-beta-D-ribosyl)imidazole + S-adenosyl-L-methionine = 4-amino-2-methyl-5-(phosphooxymethyl)pyrimidine + CO + 5'-deoxyadenosine + formate + L-methionine + 3 H(+) [RHEA:24840]
Member: thiazole synthase (EC 2.8.1.10). Genes: thiG (E0H73_41420, A0A4R0JYW0), thiG (E0H73_03940, A0A4R0L2J8)
  [ThiS sulfur-carrier protein]-C-terminal-Gly-aminoethanethioate + 2-iminoacetate + 1-deoxy-D-xylulose 5-phosphate = [ThiS sulfur-carrier protein]-C-terminal Gly-Gly + 2-[(2R,5Z)-2-carboxy-4-methylthiazol-5(2H)-ylidene]ethyl phosphate + 2 H2O + H(+) [RHEA:26297]
Member: aminopyrimidine aminohydrolase (EC 3.5.99.2). Genes: tenA (E0H73_36205, A0A4R0K7X7)
  4-amino-5-aminomethyl-2-methylpyrimidine + H2O = 4-amino-5-hydroxymethyl-2-methylpyrimidine + NH4(+) [RHEA:31799]
  thiamine + H2O = 5-(2-hydroxyethyl)-4-methylthiazole + 4-amino-5-hydroxymethyl-2-methylpyrimidine + H(+) [RHEA:17509]

Pathway: thiamine diphosphate biosynthesis (cofactor biosynthesis) in Kribbella pittospori.
